Amino acid metabolism > biosynthesis > shikimate family > phenylalanine and tyrosine > arogenate dehydratase (ADT)
Solanum lycopersicum, MapMan bin assignment (PLAZA 5.0)

Identifier: 4.1.5.2.4
Parent bin: Amino acid metabolism > biosynthesis > shikimate family > phenylalanine and tyrosine

Genes assigned to this bin (4):
LOC101247331 LOC101247693 LOC101251252 LOC101251350
